One subsystem of EMBL GEMs Caldanaerovirga acetigignens DSM 18802, a genome-scale metabolic model of Caldanaerovirga acetigignens DSM 18802: 3 reactions and 4 genes.
The model file names no subsystems; reactions are grouped by the subsystem or pathway that their identifiers have in BiGG, VMH, KEGG or MetaCyc, so a group may be only a fragment of its pathway.

reaction | equation | compartment | EC | gene rule | PMID
Butyrate kinase | ATP + Butyrate (n-C4:0) => ADP + Butanoyl phosphate | cytosol | 2.7.2.7 | WP_073252892.1 or WP_073255182.1 | -
Phosphate butyryltransferase | Butanoyl-CoA + Phosphate <=> Coenzyme A + Butanoyl phosphate | cytosol | 2.3.1.19 | WP_073253592.1 or WP_073255179.1 | -
HCO3 equilibration reaction | CO2 + H2O <=> H+ + Bicarbonate | cytosol | 4.2.1.1 | none (spontaneous) | -

Subsystem: Butanoate metabolism